One subsystem of Roseitalea-porphyridii (paromita98/RECONSTRUCTION-OF-GENOME-SCALE-METABOLIC-MODEL), a genome-scale metabolic model of Roseitalea porphyridii: 8 reactions and 5 genes.

1. L-Aspartate:2-oxoglutarate aminotransferase, EC 2.6.1.1
   2-Oxoglutarate + L-Aspartate <=> L-Glutamate + Oxaloacetate  (cytosol)
   Genes: NZ_CP036532_1_2778055_2776874 or NZ_CP036532_1_3059299_3058163

2. L-Phenylalanine:2-oxoglutarate aminotransferase, EC 2.6.1.1, 2.6.1.57, 2.6.1.27
   2-Oxoglutarate + L-Phenylalanine <=> L-Glutamate + Phenylpyruvate  (cytosol)
   Genes: NZ_CP036532_1_2003136_2001997 or NZ_CP036532_1_2778055_2776880 or NZ_CP036532_1_3059299_3058163

3. L-Tyrosine:2-oxoglutarate aminotransferase, EC 2.6.1.1
   2-Oxoglutarate + L-Tyrosine <=> L-Glutamate + p-hydroxyphenylpyruvate  (cytosol)
   Genes: NZ_CP036532_1_2003136_2001997 or NZ_CP036532_1_2778055_2776874 or NZ_CP036532_1_3059299_3058163

4. L-Cysteine:2-oxoglutarate aminotransferase, EC 2.6.1.1
   2-Oxoglutarate + L-Cysteine <=> L-Glutamate + Mercaptopyruvate  (cytosol)
   Genes: NZ_CP036532_1_2778055_2776874 or NZ_CP036532_1_3059299_3058163

5. L-Cysteate:2-oxoglutarate aminotransferase, EC 2.6.1.1
   2-Oxoglutarate + L-Cysteate <=> L-Glutamate + 3-Sulfopyruvate  (cytosol)
   Genes: NZ_CP036532_1_2778055_2776874 or NZ_CP036532_1_3059299_3058163

6. 3-Sulfino-L-alanine:2-oxoglutarate aminotransferase, EC 2.6.1.1
   2-Oxoglutarate + 3-Sulfinoalanine <=> L-Glutamate + 3-Sulfinopyruvate  (cytosol)
   Genes: NZ_CP036532_1_2778055_2776874 or NZ_CP036532_1_3059299_3058163

7. L-erythro-4-Hydroxyglutamate:2-oxoglutarate aminotransferase, EC 2.6.1.1
   2-Oxoglutarate + (2S,4R)-2-amino-4-hydroxypentanedioate <=> L-Glutamate + (2R)-2-hydroxy-4-oxopentanedioate  (cytosol)
   Genes: NZ_CP036532_1_2778055_2776874 or NZ_CP036532_1_3059299_3058163

8. L-Aspartate ammonia-lyase, EC 4.3.1.1
   L-Aspartate => NH3 + Fumarate  (cytosol)
   Genes: NZ_CP036532_1_480762_482141

Genes: NZ_CP036532_1_2778055_2776874, NZ_CP036532_1_3059299_3058163, NZ_CP036532_1_480762_482141, NZ_CP036532_1_2003136_2001997, NZ_CP036532_1_2778055_2776880

Subsystem: L-glutamate degradation II